One subsystem of 2763661.3 (emmamglass/ProbioticsAndWomensHealth), a genome-scale metabolic model of Bianquea renquensis: 3 reactions and 6 genes.
The model file names no subsystems; reactions are grouped by the subsystem or pathway that their identifiers have in BiGG, VMH, KEGG or MetaCyc, so a group may be only a fragment of its pathway.
Identifiers like bpro:PMF13cell1_03297 are KEGG genes, often of other species, which seem to stand in for this genome's matching genes.

1. D-Glucuronolactone:NAD+ oxidoreductase, EC 1.2.1.3
   Glucurone + 2 H2O + NAD <=> D-Glucarate + NADH + 3 H+  (cytosol)
   Genes: bpro:PMF13cell1_03297

2. L-Galactose:Nad+ 1-Oxidoreductase, EC 1.1.1.122, 1.1.1.316
   L-Galactose + NAD <=> L-Galactono-1,4-lactone + NADH + H+  (cytosol)
   Genes: slc:SL103_11180 or palb:EJC50_26820 or pbk:Back11_08380 or zga:ZOBELLIA_3539

3. L-ascorbate 6-phosphate lactonase, EC 3.1.1.-
   L-Ascorbate 6-phosphate + H2O <=> 3-keto-L-gulonate-6-phosphate  (cytosol)
   Genes: plen:EIM92_01785

Subsystem: Ascorbate and aldarate metabolism